Organism: Brachypodium distachyon
Source: MapMan bin assignment (PLAZA 5.0)

Genes assigned to this bin (2):
- LOC100843047 (V-type proton ATPase subunit G1)
- LOC100844839 (V-type proton ATPase subunit G1)

MapMan bin: Solute transport > primary active transport > V-type ATPase complex > peripheral V1 subcomplex > subunit G
Identifier: 24.1.1.2.7
Parent bin: Solute transport > primary active transport > V-type ATPase complex > peripheral V1 subcomplex
